Naphthalene degradation in Psychrobacter glaciei
Subsystem of Psychrobacter_glaciei_S2_bc02_testmultiplegenomes (TheMEMOLab/SalmonMicrobialGenomeAtlas_SMGA), a genome-scale metabolic model of Psychrobacter glaciei. It holds 3 reactions and 1 gene.

1. salicylate,NADH:oxygen oxidoreductase (HSNOOX)
   4-Hydroxymethylsalicylate + 2 H+ + NADH + O2 → 4-Hydroxymethylcatechol + CO2 + H2O + NAD+  (cytosol)
   Genes: Psychrobacter_glaciei_S2_bc02__testmultiplegenomes.RAST.CDS.1064

2. salicylate,NADH:oxygen oxidoreductase (MCREAOOX)
   2 H+ + m-Cresotic acid + NADH + O2 → 4-Methylcatechol + CO2 + H2O + NAD+  (cytosol)
   Genes: Psychrobacter_glaciei_S2_bc02__testmultiplegenomes.RAST.CDS.1064

3. salicylate,NADH:oxygen oxidoreductase (SNOOX)
   3-Methylsalicylate + 2 H+ + NADH + O2 → 3-Methylcatechol + CO2 + H2O + NAD+  (cytosol)
   Genes: Psychrobacter_glaciei_S2_bc02__testmultiplegenomes.RAST.CDS.1064